L-histidine degradation into L-glutamate in Glutamicibacter creatinolyticus

Class: Amino-acid degradation. Proteins placed by automatic annotation (unreviewed entries).

Sub-pathway: N-formimidoyl-L-glutamate from L-histidine
Step 1 of 3: histidine ammonia-lyase (EC 4.3.1.3). Genes: hutH (GcLGCM259_2381, A0A5B7WVQ7)
  L-histidine = trans-urocanate + NH4(+) [RHEA:21232]
Step 2 of 3: urocanate hydratase (EC 4.2.1.49). Genes: hutU (GcLGCM259_0721, A0A5B7WQX4)
  4-imidazolone-5-propanoate = trans-urocanate + H2O [RHEA:13101]
Step 3 of 3: imidazolonepropionase (EC 3.5.2.7). Genes: hutI (GcLGCM259_0700, A0A5B7WTB9)
  4-imidazolone-5-propanoate + H2O = N-formimidoyl-L-glutamate [RHEA:23660]

Sub-pathway: L-glutamate from N-formimidoyl-L-glutamate (hydrolase route)
Step 1 of 1: formimidoylglutamase (EC 3.5.3.8). Genes: hutG (GcLGCM259_0333, A0A5B7WS25)
  N-formimidoyl-L-glutamate + H2O = formamide + L-glutamate [RHEA:22492]
